NUDT21: predicted functional interactions
Reactome functional interaction network. Organism: Homo sapiens.

- NUDT21 has a predicted functional interaction (classifier score) with CAND1 (0.89), CAPRIN1 (0.90), NONO (0.93), NPM1 (0.88), NSRP1 (0.89), PRP4K (0.88), PRPF40A (0.93), RBM25 (0.90), RBM39 (0.90), RRP1B (0.90), SART1 (0.88), SFPQ (0.88), SNRNP70 (0.88).